A KEGG organism pathway
Organism: Oricola thermophila (Prokaryotes > Bacteria > Alphaproteobacteria > Oricola)
Projected from a reference pathway through KEGG orthologs, so not all of it need apply to this organism.

[Reaction sequence 1 (genes listed for only part of it)]
1. D-Glyceraldehyde 3-phosphate + Pyruvate <=> 1-Deoxy-D-xylulose 5-phosphate. Pyruvate + D-Glyceraldehyde 3-phosphate <=> 1-Deoxy-D-xylulose 5-phosphate + CO2 (R05636, EC 2.2.1.7). Catalysed by 1-deoxy-D-xylulose-5-phosphate synthase: dxs (HTY61_10015).
2. 1-Deoxy-D-xylulose 5-phosphate => 2-C-Methyl-D-erythritol 4-phosphate. Reaction R05688. No gene is listed for this step.
3. 2-C-Methyl-D-erythritol 4-phosphate => 4-(Cytidine 5'-diphospho)-2-C-methyl-D-erythritol. 2-C-Methyl-D-erythritol 4-phosphate + CTP <=> 4-(Cytidine 5'-diphospho)-2-C-methyl-D-erythritol + Diphosphate (R05633, EC 2.7.7.60). Catalysed by 2-C-methyl-D-erythritol 4-phosphate cytidylyltransferase / 2-C-methyl-D-erythritol 2,4-cyclodiphosphate synthase: HTY61_06775.
4. 4-(Cytidine 5'-diphospho)-2-C-methyl-D-erythritol => 2-Phospho-4-(cytidine 5'-diphospho)-2-C-methyl-D-erythritol. 4-(Cytidine 5'-diphospho)-2-C-methyl-D-erythritol + ATP <=> 2-Phospho-4-(cytidine 5'-diphospho)-2-C-methyl-D-erythritol + ADP (R05634, EC 2.7.1.148). Catalysed by 4-diphosphocytidyl-2-C-methyl-D-erythritol kinase: HTY61_10935.
5. 2-Phospho-4-(cytidine 5'-diphospho)-2-C-methyl-D-erythritol => 2-C-Methyl-D-erythritol 2,4-cyclodiphosphate. 2-Phospho-4-(cytidine 5'-diphospho)-2-C-methyl-D-erythritol <=> 2-C-Methyl-D-erythritol 2,4-cyclodiphosphate + CMP (R05637, EC 4.6.1.12). Catalysed by 2-C-methyl-D-erythritol 4-phosphate cytidylyltransferase / 2-C-methyl-D-erythritol 2,4-cyclodiphosphate synthase: HTY61_06775.
6. 2-C-Methyl-D-erythritol 2,4-cyclodiphosphate => 1-Hydroxy-2-methyl-2-butenyl 4-diphosphate. 2-C-Methyl-D-erythritol 2,4-cyclodiphosphate + 2 Reduced ferredoxin <=> 1-Hydroxy-2-methyl-2-butenyl 4-diphosphate + H2O + 2 Oxidized ferredoxin (R08689, EC 1.17.7.1). Catalysed by (E)-4-hydroxy-3-methylbut-2-enyl-diphosphate synthase: ispG (HTY61_16015). Alternatively: 1-Hydroxy-2-methyl-2-butenyl 4-diphosphate + H2O + Oxidized flavodoxin <=> 2-C-Methyl-D-erythritol 2,4-cyclodiphosphate + Reduced flavodoxin (R10859, EC 1.17.7.3). Catalysed by (E)-4-hydroxy-3-methylbut-2-enyl-diphosphate synthase: ispG.
7. 1-Hydroxy-2-methyl-2-butenyl 4-diphosphate => Isopentenyl diphosphate. 1-Hydroxy-2-methyl-2-butenyl 4-diphosphate + 2 Reduced ferredoxin + 2 H+ <=> Isopentenyl diphosphate + 2 Oxidized ferredoxin + H2O (R05884, EC 1.17.7.4). Catalysed by 4-hydroxy-3-methylbut-2-en-1-yl diphosphate reductase: ispH (HTY61_10630).
8. Isopentenyl diphosphate <=> Dimethylallyl diphosphate. Reaction R01123. No gene is listed for this step.

[Reaction sequence 2 (genes listed for only part of it)]
1. Dimethylallyl diphosphate + Isopentenyl diphosphate => Geranyl diphosphate. Dimethylallyl diphosphate + Isopentenyl diphosphate <=> Diphosphate + Geranyl diphosphate (R01658, EC 2.5.1.1). Catalysed by farnesyl diphosphate synthase: HTY61_16005.
2. Geranyl diphosphate + Isopentenyl diphosphate => trans,trans-Farnesyl diphosphate. Geranyl diphosphate + Isopentenyl diphosphate <=> Diphosphate + trans,trans-Farnesyl diphosphate (R02003, EC 2.5.1.10). Catalysed by farnesyl diphosphate synthase: HTY61_16005.
3. trans,trans-Farnesyl diphosphate + Isopentenyl diphosphate => Geranylgeranyl diphosphate. Reaction R02061. No gene is listed for this step.

[Further reactions]
  Acetyl-CoA <=> Acetoacetyl-CoA. 2 Acetyl-CoA <=> CoA + Acetoacetyl-CoA (R00238, EC 2.3.1.9). Catalysed by acetyl-CoA C-acetyltransferase: HTY61_00410, HTY61_07410, HTY61_13160, HTY61_17455.
  1-Hydroxy-2-methyl-2-butenyl 4-diphosphate => Dimethylallyl diphosphate. Dimethylallyl diphosphate + 2 Oxidized ferredoxin + H2O <=> 1-Hydroxy-2-methyl-2-butenyl 4-diphosphate + 2 Reduced ferredoxin + 2 H+ (R08210, EC 1.17.7.4). Catalysed by 4-hydroxy-3-methylbut-2-en-1-yl diphosphate reductase: ispH.
  trans,trans-Farnesyl diphosphate => di-trans,poly-cis-Undecaprenyl diphosphate. trans,trans-Farnesyl diphosphate + 8 Isopentenyl diphosphate <=> di-trans,poly-cis-Undecaprenyl diphosphate + 8 Diphosphate (R06447, EC 2.5.1.31). Catalysed by undecaprenyl diphosphate synthase: uppS (HTY61_06350).
  trans,trans-Farnesyl diphosphate => all-trans-Octaprenyl diphosphate. trans,trans-Farnesyl diphosphate + 5 Isopentenyl diphosphate <=> all-trans-Octaprenyl diphosphate + 5 Diphosphate (R09248, EC 2.5.1.90). Catalysed by octaprenyl-diphosphate synthase: HTY61_10925.

The pathway described above: Terpenoid backbone biosynthesis - Oricola thermophila
KEGG pathway orm00900
Class: Metabolism > Metabolism of terpenoids and polyketides
